Organism: Xenorhabdus miraniensis. Proteins placed by automatic annotation (unreviewed entries).

Sub-pathway: L-homoserine from L-aspartate
Step 1 of 3: aspartate kinase (EC 2.7.2.4). Genes: Xmir_01828 (A0A2D0JRU6)
  L-aspartate + ATP = 4-phospho-L-aspartate + ADP [RHEA:23776]
Step 1 of 3: aspartate kinase (EC 2.7.2.4); homoserine dehydrogenase (EC 1.1.1.3). Genes: Xmir_03465 (A0A2D0JLR4), Xmir_03139 (A0A2D0JMS0)
  L-aspartate + ATP = 4-phospho-L-aspartate + ADP [RHEA:23776]
  L-homoserine + NAD(+) = L-aspartate 4-semialdehyde + NADH + H(+) [RHEA:15757]
  L-homoserine + NADP(+) = L-aspartate 4-semialdehyde + NADPH + H(+) [RHEA:15761]
Step 2 of 3: aspartate-semialdehyde dehydrogenase (EC 1.2.1.11). Genes: asd (Xmir_00637, A0A2D0JVW1)
  L-aspartate 4-semialdehyde + phosphate + NADP(+) = 4-phospho-L-aspartate + NADPH + H(+) [RHEA:24284]

Sub-pathway: L-methionine from L-homocysteine (MetE route)
Step 1 of 1: 5-methyltetrahydropteroyltriglutamate--homocysteine S-methyltransferase (EC 2.1.1.14). Genes: metE (Xmir_03730, A0A2D0JKV6)
  5-methyltetrahydropteroyltri-L-glutamate + L-homocysteine = tetrahydropteroyltri-L-glutamate + L-methionine [RHEA:21196]

Sub-pathway: O-succinyl-L-homoserine from L-homoserine
Step 1 of 1: homoserine O-succinyltransferase (EC 2.3.1.46). Genes: metAS (Xmir_01821, A0A2D0JRY1)
  L-homoserine + succinyl-CoA = O-succinyl-L-homoserine + CoA [RHEA:22008]

Pathway: L-methionine biosynthesis via de novo pathway (amino-acid biosynthesis) in Xenorhabdus miraniensis.
